Organism: Ictalurus punctatus. Proteins placed by automatic annotation (unreviewed entries).

Member: carnitine O-palmitoyltransferase (EC 2.3.1.21). Genes: CPT1A (W5UK01), cpt1b (A0A2D0QUQ4), LOC108269775 (A0A2D0RL88), cpt1ab (A0A2D0SFI3)
  (R)-carnitine + hexadecanoyl-CoA = O-hexadecanoyl-(R)-carnitine + CoA [RHEA:12661]
Member: carnitine O-palmitoyltransferase (EC 2.3.1.21); carnitine O-octanoyltransferase (EC 2.3.1.137). Genes: cpt2 (W5U8E2)
  (R)-carnitine + hexadecanoyl-CoA = O-hexadecanoyl-(R)-carnitine + CoA [RHEA:12661]
  octanoyl-CoA + (R)-carnitine = O-octanoyl-(R)-carnitine + CoA [RHEA:17177]
  4,8-dimethylnonanoyl-CoA + (R)-carnitine = O-4,8-dimethylnonanoyl-(R)-carnitine + CoA [RHEA:44860]
  (9Z)-tetradecenoyl-CoA + (R)-carnitine = O-(9Z)-tetradecenoyl-(R)-carnitine + CoA [RHEA:44848]
  eicosanoyl-CoA + (R)-carnitine = O-eicosanoyl-(R)-carnitine + CoA [RHEA:44844]
  tetradecanoyl-CoA + (R)-carnitine = O-tetradecanoyl-(R)-carnitine + CoA [RHEA:44832]
  decanoyl-CoA + (R)-carnitine = O-decanoyl-(R)-carnitine + CoA [RHEA:44828]
  (R)-carnitine + octadecanoyl-CoA = O-octadecanoyl-(R)-carnitine + CoA [RHEA:44840]
  (R)-carnitine + (9Z)-octadecenoyl-CoA = O-(9Z)-octadecenoyl-(R)-carnitine + CoA [RHEA:44856]
  (5Z)-tetradecenoyl-CoA + (R)-carnitine = O-(5Z)-tetradecenoyl-(R)-carnitine + CoA [RHEA:44852]
  dodecanoyl-CoA + (R)-carnitine = O-dodecanoyl-R-carnitine + CoA [RHEA:40279]
Member: carnitine O-palmitoyltransferase (EC 2.3.1.21); carnitine O-octanoyltransferase (EC 2.3.1.137). Genes: cpt2 (A0A2D0R119)
  (R)-carnitine + hexadecanoyl-CoA = O-hexadecanoyl-(R)-carnitine + CoA [RHEA:12661]
  octanoyl-CoA + (R)-carnitine = O-octanoyl-(R)-carnitine + CoA [RHEA:17177]
  4,8-dimethylnonanoyl-CoA + (R)-carnitine = O-4,8-dimethylnonanoyl-(R)-carnitine + CoA [RHEA:44860]
  (9Z)-tetradecenoyl-CoA + (R)-carnitine = O-(9Z)-tetradecenoyl-(R)-carnitine + CoA [RHEA:44848]
  (5Z)-tetradecenoyl-CoA + (R)-carnitine = O-(5Z)-tetradecenoyl-(R)-carnitine + CoA [RHEA:44852]
  (R)-carnitine + (9Z)-octadecenoyl-CoA = O-(9Z)-octadecenoyl-(R)-carnitine + CoA [RHEA:44856]
  tetradecanoyl-CoA + (R)-carnitine = O-tetradecanoyl-(R)-carnitine + CoA [RHEA:44832]
  dodecanoyl-CoA + (R)-carnitine = O-dodecanoyl-R-carnitine + CoA [RHEA:40279]
  eicosanoyl-CoA + (R)-carnitine = O-eicosanoyl-(R)-carnitine + CoA [RHEA:44844]
  decanoyl-CoA + (R)-carnitine = O-decanoyl-(R)-carnitine + CoA [RHEA:44828]
  (R)-carnitine + octadecanoyl-CoA = O-octadecanoyl-(R)-carnitine + CoA [RHEA:44840]
Member: enoyl-CoA hydratase (EC 4.2.1.17); long-chain-3-hydroxyacyl-CoA dehydrogenase (EC 1.1.1.211). Genes: hadhab (A0A2D0RM18)
  a (3S)-3-hydroxyacyl-CoA = a (2E)-enoyl-CoA + H2O [RHEA:16105]
  a 4-saturated-(3S)-3-hydroxyacyl-CoA = a (3E)-enoyl-CoA + H2O [RHEA:20724]
  (3S)-hydroxyhexadecanoyl-CoA + NAD(+) = 3-oxohexadecanoyl-CoA + NADH + H(+) [RHEA:31159]
  (3S)-hydroxydecanoyl-CoA + NAD(+) = 3-oxodecanoyl-CoA + NADH + H(+) [RHEA:31187]
  (3S)-hydroxyoctanoyl-CoA + NAD(+) = 3-oxooctanoyl-CoA + NADH + H(+) [RHEA:31195]
  (3S)-hydroxyhexadecanoyl-CoA = (2E)-hexadecenoyl-CoA + H2O [RHEA:31163]
  (3S)-hydroxytetradecanoyl-CoA + NAD(+) = 3-oxotetradecanoyl-CoA + NADH + H(+) [RHEA:31167]
  (3S)-3-hydroxydodecanoyl-CoA + NAD(+) = 3-oxododecanoyl-CoA + NADH + H(+) [RHEA:31179]
  (3S)-hydroxyoctanoyl-CoA = (2E)-octenoyl-CoA + H2O [RHEA:31199]
  (3S)-3-hydroxydodecanoyl-CoA = (2E)-dodecenoyl-CoA + H2O [RHEA:31075]
  1'-[1,2-di-(9Z,12Z-octadecadienoyl)-sn-glycero-3-phospho]-3'-[1-(9Z,12Z-octadecadienoyl)-sn-glycero-3-phospho]-glycerol + (9Z,12Z)-octadecadienoyl-CoA = 1',3'-bis-[1,2-di-(9Z,12Z-octadecadienoyl)-sn-glycero-3-phospho]-glycerol + CoA [RHEA:43672]
  1'-[1,2-di-(9Z,12Z-octadecadienoyl)-sn-glycero-3-phospho]-3'-[1-(9Z,12Z-octadecadienoyl)-sn-glycero-3-phospho]-glycerol + hexadecanoyl-CoA = 1'-[1,2-di-(9Z,12Z-octadecadienoyl)-sn-glycero-3-phospho]-3'-[1-(9Z,12Z-octadecadienoyl)-2-hexadecanoyl-sn-glycero-3-phospho]-glycerol + CoA [RHEA:43680]
  1'-[1,2-di-(9Z,12Z-octadecadienoyl)-sn-glycero-3-phospho]-3'-[1-(9Z,12Z-octadecadienoyl)-sn-glycero-3-phospho]-glycerol + (9Z)-octadecenoyl-CoA = 1'-[1,2-di-(9Z,12Z-octadecadienoyl)-sn-glycero-3-phospho]-3'-[1-(9Z,12Z-octadecadienoyl)-2-(9Z-octadecenoyl)-sn-glycero-3-phospho]-glycerol + CoA [RHEA:43676]
  a long-chain (3S)-3-hydroxy fatty acyl-CoA + NAD(+) = a long-chain 3-oxo-fatty acyl-CoA + NADH + H(+) [RHEA:52656]
Member: enoyl-CoA hydratase (EC 4.2.1.17); long-chain-3-hydroxyacyl-CoA dehydrogenase (EC 1.1.1.211). Genes: hadhaa (A0A2D0PXK9)
  a (3S)-3-hydroxyacyl-CoA = a (2E)-enoyl-CoA + H2O [RHEA:16105]
  a 4-saturated-(3S)-3-hydroxyacyl-CoA = a (3E)-enoyl-CoA + H2O [RHEA:20724]
  (3S)-hydroxyhexadecanoyl-CoA + NAD(+) = 3-oxohexadecanoyl-CoA + NADH + H(+) [RHEA:31159]
  (3S)-hydroxydecanoyl-CoA + NAD(+) = 3-oxodecanoyl-CoA + NADH + H(+) [RHEA:31187]
  (3S)-hydroxyoctanoyl-CoA + NAD(+) = 3-oxooctanoyl-CoA + NADH + H(+) [RHEA:31195]
  (3S)-hydroxyhexadecanoyl-CoA = (2E)-hexadecenoyl-CoA + H2O [RHEA:31163]
  (3S)-3-hydroxydodecanoyl-CoA + NAD(+) = 3-oxododecanoyl-CoA + NADH + H(+) [RHEA:31179]
  (3S)-hydroxytetradecanoyl-CoA + NAD(+) = 3-oxotetradecanoyl-CoA + NADH + H(+) [RHEA:31167]
  (3S)-3-hydroxydodecanoyl-CoA = (2E)-dodecenoyl-CoA + H2O [RHEA:31075]
  (3S)-hydroxyoctanoyl-CoA = (2E)-octenoyl-CoA + H2O [RHEA:31199]
  a long-chain (3S)-3-hydroxy fatty acyl-CoA + NAD(+) = a long-chain 3-oxo-fatty acyl-CoA + NADH + H(+) [RHEA:52656]
  1'-[1,2-di-(9Z,12Z-octadecadienoyl)-sn-glycero-3-phospho]-3'-[1-(9Z,12Z-octadecadienoyl)-sn-glycero-3-phospho]-glycerol + (9Z,12Z)-octadecadienoyl-CoA = 1',3'-bis-[1,2-di-(9Z,12Z-octadecadienoyl)-sn-glycero-3-phospho]-glycerol + CoA [RHEA:43672]
  1'-[1,2-di-(9Z,12Z-octadecadienoyl)-sn-glycero-3-phospho]-3'-[1-(9Z,12Z-octadecadienoyl)-sn-glycero-3-phospho]-glycerol + hexadecanoyl-CoA = 1'-[1,2-di-(9Z,12Z-octadecadienoyl)-sn-glycero-3-phospho]-3'-[1-(9Z,12Z-octadecadienoyl)-2-hexadecanoyl-sn-glycero-3-phospho]-glycerol + CoA [RHEA:43680]
  1'-[1,2-di-(9Z,12Z-octadecadienoyl)-sn-glycero-3-phospho]-3'-[1-(9Z,12Z-octadecadienoyl)-sn-glycero-3-phospho]-glycerol + (9Z)-octadecenoyl-CoA = 1'-[1,2-di-(9Z,12Z-octadecadienoyl)-sn-glycero-3-phospho]-3'-[1-(9Z,12Z-octadecadienoyl)-2-(9Z-octadecenoyl)-sn-glycero-3-phospho]-glycerol + CoA [RHEA:43676]
Member: carnitine O-octanoyltransferase (EC 2.3.1.137). Genes: CROT (W5UBF8)
  octanoyl-CoA + (R)-carnitine = O-octanoyl-(R)-carnitine + CoA [RHEA:17177]
  4,8-dimethylnonanoyl-CoA + (R)-carnitine = O-4,8-dimethylnonanoyl-(R)-carnitine + CoA [RHEA:44860]
Member: 3-hydroxyacyl-CoA dehydrogenase (EC 1.1.1.35); enoyl-CoA hydratase (EC 4.2.1.17); Delta(3)-Delta(2)-enoyl-CoA isomerase (EC 5.3.3.8). Genes: ehhadh (W5UFE8)
  a (3S)-3-hydroxyacyl-CoA + NAD(+) = a 3-oxoacyl-CoA + NADH + H(+) [RHEA:22432]
  a 4-saturated-(3S)-3-hydroxyacyl-CoA = a (3E)-enoyl-CoA + H2O [RHEA:20724]
  a (3E)-enoyl-CoA = a 4-saturated (2E)-enoyl-CoA [RHEA:45228]
  a (3Z)-enoyl-CoA = a 4-saturated (2E)-enoyl-CoA [RHEA:45900]
  (3S)-hydroxyhexadecanoyl-CoA + NAD(+) = 3-oxohexadecanoyl-CoA + NADH + H(+) [RHEA:31159]
  (3S)-hydroxyhexanoyl-CoA = (2E)-hexenoyl-CoA + H2O [RHEA:30547]
  (3S)-hydroxydecanoyl-CoA = (2E)-decenoyl-CoA + H2O [RHEA:31191]
  (3S)-hydroxydecanoyl-CoA + NAD(+) = 3-oxodecanoyl-CoA + NADH + H(+) [RHEA:31187]
  (3E)-decenoyl-CoA = (2E)-decenoyl-CoA [RHEA:45752]
  (3E)-hexenoyl-CoA = (2E)-hexenoyl-CoA [RHEA:45736]
  (3S)-hydroxyhexadecanoyl-CoA = (2E)-hexadecenoyl-CoA + H2O [RHEA:31163]
  (3E,5Z)-octadienoyl-CoA = (2E,5Z)-octadienoyl-CoA [RHEA:49932]
  (3E,5Z)-tetradecadienoyl-CoA = (2E,5Z)-tetradecadienoyl-CoA [RHEA:47464]
  (3Z)-hexenoyl-CoA = (2E)-hexenoyl-CoA [RHEA:45748]
  (3S)-hydroxyhexadecanedioyl-CoA + NAD(+) = 3-oxohexadecanedioyl-CoA + NADH + H(+) [RHEA:40267]
  (2S,3S)-3-hydroxy-2-methylbutanoyl-CoA = (2E)-2-methylbut-2-enoyl-CoA + H2O [RHEA:31119]
  (2E)-hexadecenedioyl-CoA + H2O = (3S)-hydroxyhexadecanedioyl-CoA [RHEA:40259]
Member: 3-hydroxyacyl-CoA dehydrogenase (EC 1.1.1.35); enoyl-CoA hydratase (EC 4.2.1.17); Delta(3)-Delta(2)-enoyl-CoA isomerase (EC 5.3.3.8). Genes: ehhadh (A0A2D0R2U6)
  a (3S)-3-hydroxyacyl-CoA + NAD(+) = a 3-oxoacyl-CoA + NADH + H(+) [RHEA:22432]
  a 4-saturated-(3S)-3-hydroxyacyl-CoA = a (3E)-enoyl-CoA + H2O [RHEA:20724]
  a (3E)-enoyl-CoA = a 4-saturated (2E)-enoyl-CoA [RHEA:45228]
  a (3Z)-enoyl-CoA = a 4-saturated (2E)-enoyl-CoA [RHEA:45900]
  (3S)-hydroxyhexadecanoyl-CoA + NAD(+) = 3-oxohexadecanoyl-CoA + NADH + H(+) [RHEA:31159]
  (3S)-hydroxyhexanoyl-CoA = (2E)-hexenoyl-CoA + H2O [RHEA:30547]
  (3S)-hydroxydecanoyl-CoA = (2E)-decenoyl-CoA + H2O [RHEA:31191]
  (3S)-hydroxydecanoyl-CoA + NAD(+) = 3-oxodecanoyl-CoA + NADH + H(+) [RHEA:31187]
  (3E)-decenoyl-CoA = (2E)-decenoyl-CoA [RHEA:45752]
  (3E)-hexenoyl-CoA = (2E)-hexenoyl-CoA [RHEA:45736]
  (3S)-hydroxyhexadecanoyl-CoA = (2E)-hexadecenoyl-CoA + H2O [RHEA:31163]
  (3E,5Z)-octadienoyl-CoA = (2E,5Z)-octadienoyl-CoA [RHEA:49932]
  (3E,5Z)-tetradecadienoyl-CoA = (2E,5Z)-tetradecadienoyl-CoA [RHEA:47464]
  (3Z)-hexenoyl-CoA = (2E)-hexenoyl-CoA [RHEA:45748]
  (3S)-hydroxyhexadecanedioyl-CoA + NAD(+) = 3-oxohexadecanedioyl-CoA + NADH + H(+) [RHEA:40267]
  (2E)-hexadecenedioyl-CoA + H2O = (3S)-hydroxyhexadecanedioyl-CoA [RHEA:40259]
  (2S,3S)-3-hydroxy-2-methylbutanoyl-CoA = (2E)-2-methylbut-2-enoyl-CoA + H2O [RHEA:31119]
Member. Genes: ech1 (A0A2D0TA49)
  (3E,5Z)-octadienoyl-CoA = (2E,4E)-octadienoyl-CoA [RHEA:45244]
  (3E,5Z,8Z,11Z,14Z)-eicosapentaenoyl-CoA = (2E,4E,8Z,11Z,14Z)-eicosapentaenoyl-CoA [RHEA:45224]
Other members. Genes: crot (A0A2D0PQX3), cpt1aa (A0A2D0Q869), hsd17b4 (A0A2D0QZQ0), cpt1ab (A0A2D0SES9)

Pathway: fatty acid beta-oxidation (lipid metabolism) in Ictalurus punctatus.
